Polypeptide chain elongation in Trichococcus shcherbakoviae subsp. psychrophilus

Class: Protein biosynthesis. Proteins placed by automatic annotation (unreviewed entries).

Other members. Genes: efp (FHK04_05070, A0A5C5E827)
